Lipids in Rheinheimera texasensis DSM 17496
Subsystem of EMBL GEMs Rheinheimera texasensis DSM 17496, a genome-scale metabolic model of Rheinheimera texasensis DSM 17496. It holds 4 reactions and 1 gene.
The model file names no subsystems; reactions are grouped by the subsystem or pathway that their identifiers have in BiGG, VMH, KEGG or MetaCyc, so a group may be only a fragment of its pathway.

1. Acetyl CoA C acyltransferase  decanoyl CoA, EC 2.3.1.16
   Acetyl-CoA + Decanoyl CoA <-> 3-Oxododecanoyl-CoA + CoA  (cytosol)

2. Acetyl CoA C acyltransferase  dodecanoyl CoA
   Acetyl-CoA + Dodecanoyl CoA n C120CoA <-> 3-Oxotetradecanoyl-CoA + CoA  (cytosol)

3. Acyl CoA dehydrogenase  decanoyl CoA, EC 1.1.1, 1.3.99.3
   NAD+ + Decanoyl CoA <-> Trans-Dec-2-enoyl-CoA + H+ + NADH  (cytosol)
   Genes: WP_031564969.1

4. Acyl CoA dehydrogenase  dodecanoyl CoA
   NAD+ + Dodecanoyl CoA n C120CoA <-> H+ + NADH + Trans Dodec 2 enoyl CoA  (cytosol)
   Genes: WP_031564969.1